AMP biosynthesis via salvage pathway in Novosphingobium silvae

Class: Purine metabolism. Proteins placed by automatic annotation (unreviewed entries).

Sub-pathway: AMP from ADP
Step 1 of 1: adenylate kinase (EC 2.7.4.3). Genes: adk (GR702_14380, A0A7X4GHW4)
  AMP + ATP = 2 ADP [RHEA:12973]

Sub-pathway: AMP from adenine
Step 1 of 1: adenine phosphoribosyltransferase (EC 2.4.2.7). Genes: apt (GR702_17685, A0A7X4K8U9)
  AMP + diphosphate = 5-phospho-alpha-D-ribose 1-diphosphate + adenine [RHEA:16609]
